Glycosphingolipid biosynthesis-ganglio series in Delphinapterus leucas
Subsystem of 9749 (GEMsforTrophicLevels), a genome-scale metabolic model of Delphinapterus leucas. It holds 37 reactions and 23 genes.

1. (N-Acetylneuraminyl)-Galactosylglucosylceramide N-Acetylgalactosaminyltransferase (HMR_0815), EC 2.4.1.92
   LacCer pool + UDP-N-acetyl-D-galactosamine → GA2 + H+ + UDP  (cytosol)
   Genes: B4GALNT1

2. Ganglioside Galactosyltransferase (HMR_0816), EC 2.4.1.62
   GA2 + UDP-galactose → GA1 + H+ + UDP  (cytosol)
   Genes: B3GALT4

3. Beta-Galactoside Alpha-2, 3-Sialyltransferase (HMR_0817), EC 2.4.99.4
   CMP-N-acetylneuraminate + GA1 → CMP + GM1b + H+  (cytosol)
   Genes: ST3GAL2 or ST3GAL1 or ST3GAL4

4. HMR 0822 (HMR_0822), EC 2.4.99.-
   CMP-N-acetylneuraminate + GM1b → CMP + GD1c + H+  (cytosol)
   Genes: ST8SIA5

5. HMR 0823 (HMR_0823), EC 2.4.99.-, 2.4.99.7
   CMP-N-acetylneuraminate + GM1b → CMP + GD1a + H+  (cytosol)
   Genes: ST6GALNAC4 or ST6GALNAC6 or ENSDLEG00000021554 or ST6GALNAC5

6. HMR_0838, EC 3.2.1.18
   GD1a + H2O → GM1 + N-acetylneuraminate  (cytosol)
   Genes: NEU3 or NEU2 or NEU1

7. Beta-Galactosidase (HMR_0830), EC 3.2.1.23
   GM1 + H2O → galactose + GM2  (cytosol)
   Genes: LCT and GLB1 and GLB1L

8. Beta-N-Acetylhexosaminidase (HMR_0828), EC 3.2.1.52
   GM2 + H2O → GM3 + N-acetylgalactosamine  (cytosol)
   Genes: HEXA or HEXD or HEXB

9. Exo-Alpha-Sialidase (HMR_0825), EC 3.2.1.18
   GM3 + H2O → LacCer pool + N-acetylneuraminate  (cytosol)
   Genes: NEU3 or NEU2 or NEU1

10. Lactosylceramide Alpha-2, 3-Sialyltransferase (HMR_0824), EC 2.4.99.9
   CMP-N-acetylneuraminate + LacCer pool → CMP + GM3 + H+  (cytosol)
   Genes: ST3GAL5

11. (N-Acetylneuraminyl)-Galactosylglucosylceramide N-Acetylgalactosaminyltransferase (HMR_0827), EC 2.4.1.92
   GM3 + UDP-N-acetyl-D-galactosamine → GM2 + H+ + UDP  (cytosol)
   Genes: B4GALNT1

12. Ganglioside Galactosyltransferase (HMR_0829), EC 2.4.1.62
   GM2 + UDP-galactose → GM1 + H+ + UDP  (cytosol)
   Genes: B3GALT4

13. Beta-Galactoside Alpha-2, 3-Sialyltransferase (HMR_0837), EC 2.4.99.4
   CMP-N-acetylneuraminate + GM1 → CMP + GD1a + H+  (cytosol)
   Genes: ST3GAL2 or ST3GAL1 or ST3GAL4

14. HMR 0839 (HMR_0839), EC 2.4.99.-
   CMP-N-acetylneuraminate + GD1a → CMP + GT1a + H+  (cytosol)
   Genes: ST8SIA5

15. Alpha-N-Acetylneuraminate Alpha-2, 8-Sialyltransferase (HMR_0854), EC 2.4.99.8
   CMP-N-acetylneuraminate + GT1a → CMP + GQ1b + H+  (cytosol)
   Genes: ST8SIA1

16. Exo-Alpha-Sialidase (HMR_0847), EC 3.2.1.18
   GQ1b + H2O → GT1b + N-acetylneuraminate  (cytosol)
   Genes: NEU3 or NEU2 or NEU1

17. HMR_0845, EC 3.2.1.18
   GT1b + H2O → GD1b + N-acetylneuraminate  (cytosol)
   Genes: NEU3 or NEU2 or NEU1

18. Beta-Galactoside Alpha-2, 3-Sialyltransferase (HMR_0844), EC 2.4.99.4
   CMP-N-acetylneuraminate + GD1b → CMP + GT1b + H+  (cytosol)
   Genes: ST3GAL2 or ST3GAL1 or ST3GAL4

19. HMR 0846 (HMR_0846), EC 2.4.99.-
   CMP-N-acetylneuraminate + GT1b → CMP + GQ1b + H+  (cytosol)
   Genes: ST8SIA5

20. HMR 0848 (HMR_0848), EC 2.4.99.-
   CMP-N-acetylneuraminate + GT1b → CMP + GQ1balpha + H+  (cytosol)
   Genes: ST6GALNAC6

21. HMR_0840, EC 2.4.99.-
   CMP-N-acetylneuraminate + GD1a → CMP + GT1aalpha + H+  (cytosol)
   Genes: ST6GALNAC6

22. Alpha-N-Acetylneuraminate Alpha-2, 8-Sialyltransferase (HMR_0853), EC 2.4.99.8
   CMP-N-acetylneuraminate + GD1a → CMP + GT1b + H+  (cytosol)
   Genes: ST8SIA1

23. Alpha-N-Acetylneuraminate Alpha-2, 8-Sialyltransferase (HMR_0852), EC 2.4.99.8
   CMP-N-acetylneuraminate + GM1 → CMP + GD1b + H+  (cytosol)
   Genes: ST8SIA1

24. HMR_0850, EC 3.2.1.18
   GM2 + H2O → GA2 + N-acetylneuraminate  (cytosol)
   Genes: NEU3 or NEU2 or NEU1

25. Beta-N-Acetylhexosaminidase (HMR_0821), EC 3.2.1.52
   GA2 + H2O → LacCer pool + N-acetylgalactosamine  (cytosol)
   Genes: HEXA or HEXD or HEXB

26. HMR_0928, EC 2.8.2.11
   LacCer pool + PAPS ⇌ lactosylceramide sulfate + PAP  (cytosol)
   Genes: GAL3ST1
   Evidence: PMID 1330860

27. Lactosylceramide Alpha-2, 3-Sialyltransferase (HMR_0849), EC 2.4.99.9
   CMP-N-acetylneuraminate + GA2 → CMP + GM2 + H+  (cytosol)
   Genes: ST6GALNAC2 or ST3GAL5

28. Alpha-N-Acetylneuraminate Alpha-2, 8-Sialyltransferase (HMR_0851), EC 2.4.99.8
   CMP-N-acetylneuraminate + GM2 → CMP + GD2 + H+  (cytosol)
   Genes: ST8SIA1

29. Ganglioside Galactosyltransferase (HMR_0843), EC 2.4.1.62
   GD2 + UDP-galactose → GD1b + H+ + UDP  (cytosol)
   Genes: B3GALT4

30. Alpha-N-Acetylneuraminate Alpha-2, 8-Sialyltransferase (HMR_0841), EC 2.4.99.8
   CMP-N-acetylneuraminate + GM3 → CMP + GD3 + H+  (cytosol)
   Genes: ST8SIA1

31. (N-Acetylneuraminyl)-Galactosylglucosylceramide N-Acetylgalactosaminyltransferase (HMR_0842), EC 2.4.1.92
   GD3 + UDP-N-acetyl-D-galactosamine → GD2 + H+ + UDP  (cytosol)
   Genes: B4GALNT1

32. Alpha-N-Acetylneuraminate Alpha-2, 8-Sialyltransferase (HMR_0855), EC 2.4.99.8, 2.4.99.-
   CMP-N-acetylneuraminate + GD3 → CMP + GT3 + H+  (cytosol)
   Genes: ST8SIA1 or ST8SIA5

33. HMR_0856, EC 2.4.1.92
   GT3 + UDP-N-acetyl-D-galactosamine → GT2 + H+ + UDP  (cytosol)
   Genes: B4GALNT1

34. HMR_0857, EC 2.4.1.62
   GT2 + UDP-galactose → GT1c + H+ + UDP  (cytosol)
   Genes: B3GALT4

35. HMR_0858
   CMP-N-acetylneuraminate + GT1c → CMP + GQ1c + H+  (cytosol)
   Genes: ST6GALNAC2

36. Beta-Galactosidase (HMR_0819), EC 3.2.1.23
   GA1 + H2O → GA2 + galactose  (cytosol)
   Genes: LCT and GLB1 and GLB1L

37. Lactosylceramide Alpha-2, 3-Sialyltransferase (HMR_0820), EC 2.4.99.9
   CMP-N-acetylneuraminate + GA1 → CMP + GM1 + H+  (cytosol)
   Genes: ST3GAL5

Genes: B4GALNT1, B3GALT4, ST3GAL2, ST3GAL1, ST3GAL4, LCT, GLB1, GLB1L, ST3GAL5, HEXA, HEXD, HEXB, ST8SIA5, ST6GALNAC4, ST6GALNAC6, ENSDLEG00000021554, ST6GALNAC5, NEU3, NEU2, NEU1, ST8SIA1, ST6GALNAC2, GAL3ST1